Organism: Capsella rubella
Source: PlantRegMap
Method: promoter motif matches that lie in conserved elements or pass the FunTFBS conservation filter

Targets with a functional binding site (FunTFBS) (4):
Carubv10015462m.g, Carubv10023370m.g, Carubv10012375m.g, Carubv10026840m.g

Targets with a motif in a conserved element (51):
Carubv10000769m.g, Carubv10001558m.g, Carubv10002163m.g, Carubv10002688m.g, Carubv10004485m.g, Carubv10004627m.g, Carubv10004866m.g, Carubv10005896m.g, Carubv10005975m.g, Carubv10006880m.g, Carubv10007699m.g, Carubv10007866m.g, Carubv10008520m.g, Carubv10008711m.g, Carubv10009481m.g, Carubv10009944m.g, Carubv10010252m.g, Carubv10010935m.g, Carubv10010955m.g, Carubv10011292m.g, Carubv10011628m.g, Carubv10011770m.g, Carubv10012753m.g, Carubv10012765m.g, Carubv10012867m.g,
Carubv10012910m.g, Carubv10013013m.g, Carubv10014133m.g, Carubv10014620m.g, Carubv10016167m.g, Carubv10016894m.g, Carubv10017507m.g, Carubv10019089m.g, Carubv10019419m.g, Carubv10020757m.g, Carubv10020896m.g, Carubv10021053m.g, Carubv10021123m.g, Carubv10021146m.g, Carubv10021286m.g, Carubv10021827m.g, Carubv10021834m.g, Carubv10023086m.g, Carubv10024574m.g, Carubv10024824m.g, Carubv10025157m.g, Carubv10025310m.g, Carubv10026284m.g, Carubv10026311m.g, Carubv10028159m.g,
Carubv10028613m.g

Regulon: Carubv10021036m.g targets
